# Protein modification > targeting peptide maturation > endomembrane system > signal peptidase (SPP)

Organism: Spirodela polyrhiza
Source: MapMan bin assignment (MapMan store resource 545)

Genes assigned to this bin (4):
spipo11g0053900, spipo11g0062600, spipo16g0037300, spipo4g0046400

Identifier: 18.11.1.4
Parent bin: Protein modification > targeting peptide maturation > endomembrane system
